Organism: Verminephrobacter eiseniae EF01-2, genome GCF_000015565.1 (Betaproteobacteria); 1 of 5 orthologous groups of one pathway present.

- Hpt1, Hypoxanthine phosphoribosyltransferase (COG2236; EC  2.4.2.8;EC 2.4.2.22): VEIS_RS15375 (WP_011810884.1, 174 aa)
Not found in this genome: DeoD (COG0813), XapA (COG0005), Apt (COG0503), HptA (COG0634)

Pathway or system: Purine salvage.
